Organism: Hippolais icterina. Proteins placed by automatic annotation (unreviewed entries).

Sub-pathway: S-adenosylmethioninamine from S-adenosyl-L-methionine
Step 1 of 1: adenosylmethionine decarboxylase (EC 4.1.1.50). Genes: Amd1 (HIPICT_R13655, A0A7L2MAS9)
  S-adenosyl-L-methionine + H(+) = S-adenosyl 3-(methylsulfanyl)propylamine + CO2 [RHEA:15981]

Pathway: S-adenosylmethioninamine biosynthesis (amine and polyamine biosynthesis) in Hippolais icterina.
